# Vesicle trafficking > post-Golgi trafficking > target membrane fusion > membrane fusion complexes

Organism: Miscanthus sinensis
Source: MapMan bin assignment (PLAZA 5.0)

Vesicle trafficking > post-Golgi trafficking > target membrane fusion > membrane fusion complexes > Qa-type SNARE components (28):
Misin15G082600, Misin19G173100, Misin03G006200, Misin06G090400, Misin07G089700, Misin14G107800, Misin17G219300, Misin12G172000, Misin18G007000, Misin03G005300, Misin19G015200, Misin15G124500, Misin18G172400, Misin05G026600, Misin04G306200, Misin12G163300, Misin03G282600, Misin16G218000, Misin01G057300, Misin11G153300, Misin06G015700, Misin08G254300, Misin06G037100, Misin05G063200, Misin08G086200,
Misin02G042000, Misin19G097400, Misin05G115300

Vesicle trafficking > post-Golgi trafficking > target membrane fusion > membrane fusion complexes > Qb-type SNARE components (21):
- Misin01G146400
- Misin01G166000
- Misin01G341900
- Misin02G117000
- Misin02G181800
- Misin02G334300
- Misin03G167200
- Misin03G362600
- Misin04G189900
- Misin04G372700
- Misin05G174000
- Misin05G260400
- Misin06G165000
- Misin06G243500
- Misin07G024700
- Misin07G111900
- Misin08G021500
- Misin08G111000
- Misin18G017300
- Misin18G266400
- Misin19G263100

Vesicle trafficking > post-Golgi trafficking > target membrane fusion > membrane fusion complexes > Qbc-type SNARE components (6):
Misin01G439700, Misin04G114600, Misin07G352500, Misin02G428700, Misin08G152000, Misin03G102100

Vesicle trafficking > post-Golgi trafficking > target membrane fusion > membrane fusion complexes > Qc-type SNARE components (21):
Misin01G451900, Misin02G493400, Misin02G494000, Misin03G150400, Misin03G313800, Misin04G166100, Misin04G332200, Misin05G381100, Misin06G390600, Misin07G546100, Misin09G029400, Misin10G008700, Misin10G037700, Misin11G227800, Misin12G241400, Misin13G079500, Misin13G144300, Misin16G183800, Misin16G235800, Misin17G232700, MisinT455000

Vesicle trafficking > post-Golgi trafficking > target membrane fusion > membrane fusion complexes > R-type SNARE longin components (39):
Misin01G044300 Misin01G054300 Misin01G217500 Misin01G471900 Misin02G027900 Misin02G038200 Misin02G421700 Misin02G464100 Misin03G056900 Misin03G060000 Misin04G064500 Misin05G009200 Misin05G263700 Misin05G325200 Misin05G330200 Misin05G381500 Misin06G324600 Misin06G390100 Misin07G198000 Misin07G274600 Misin07G530100 Misin08G005700 Misin08G258500 Misin08G313400 Misin13G123600
Misin13G147800 Misin14G147800 Misin15G021200 Misin15G025600 Misin15G197600 Misin17G142600 Misin18G078800 Misin18G191100 Misin19G061200 MisinT019200 MisinT133300 MisinT230800 MisinT325800 MisinT345600

Vesicle trafficking > post-Golgi trafficking > target membrane fusion > membrane fusion complexes > non-SNARE-type phytolongin (2):
Misin07G210600 Misin13G004300

Identifier: 22.3.5.1
Parent bin: Vesicle trafficking > post-Golgi trafficking > target membrane fusion
Child terms with annotated genes: Vesicle trafficking > post-Golgi trafficking > target membrane fusion > membrane fusion complexes > Qa-type SNARE components (28); Vesicle trafficking > post-Golgi trafficking > target membrane fusion > membrane fusion complexes > Qb-type SNARE components (21); Vesicle trafficking > post-Golgi trafficking > target membrane fusion > membrane fusion complexes > Qbc-type SNARE components (6); Vesicle trafficking > post-Golgi trafficking > target membrane fusion > membrane fusion complexes > Qc-type SNARE components (21); Vesicle trafficking > post-Golgi trafficking > target membrane fusion > membrane fusion complexes > R-type SNARE longin components (39); Vesicle trafficking > post-Golgi trafficking > target membrane fusion > membrane fusion complexes > non-SNARE-type phytolongin (2)
